A KEGG organism pathway
Organism: Podarcis muralis (common wall lizard) (Eukaryotes > Animals > Reptiles > Squamata)
The steps and any description are KEGG's general ones. This genome's genes are matched to them by orthology.

Interactions and regulation (reference wiring, genes placed by orthology)
VEGFB/VEGFA activates KDR.
KDR activates PLCG1/PLCG2/114600186 [PLCG1], SHC2, PTK2, PXN, CDC42, PIK3CB group (PIK3CB, PIK3CA, PIK3CD, PIK3R2, PIK3R3, PIK3R1, 114581855 [PIK3CA_B_D]) and SRC.
PLCG1/PLCG2/114600186 [PLCG1] activates PPP3CC group (PPP3CC, PPP3CB, PPP3CA, PPP3R1), PLA2G4F group (PLA2G4F, PLA2G4A, 114581922 [PLA2G4], 114582080 [PLA2G4], 114582346 [PLA2G4], 114582772 [PLA2G4], 114582942 [PLA2G4], 114584040 [PLA2G4], 114585925 [PLA2G4], 114588340 [PLA2G4], 114589436 [PLA2G4], 114594233 [PLA2G4], 114594260 [PLA2G4], 114594270 [PLA2G4], 114594287 [PLA2G4]) and NOS3 via Calcium cation.
PLCG1/PLCG2/114600186 [PLCG1] activates PRKCA/PRKCB/PRKCG via Diacylglycerol.
PRKCA/PRKCB/PRKCG activates RAF1.
PRKCA/PRKCB/PRKCG activates SPHK2/SPHK1 by phosphorylation.
SPHK2/SPHK1 acts indirectly on HRAS group (HRAS, KRAS, NRAS, 114608097 [KRAS]).
HRAS group activates RAF1.
RAF1 activates MAP2K1/MAP2K2 by phosphorylation.
MAP2K1/MAP2K2 activates MAPK3/MAPK1 by phosphorylation.
MAPK3/MAPK1 activates PLA2G4F group.
PPP3CC group activates NFATC2 by dephosphorylation.
NFATC2 induces expression of 114598627 [PTGS2]/114598628 [PTGS2].
SRC activates PIK3CB group.
PIK3CB group activates RAC1/RAC2/RAC3 and AKT3/AKT2/AKT1 via Phosphatidylinositol-3,4,5-trisphosphate.
AKT3/AKT2/AKT1 activates NOS3 by phosphorylation.
AKT3/AKT2/AKT1 inhibits CASP9 and BAD by phosphorylation.
CDC42 activates MAPK14 group (MAPK14, MAPK13, MAPK11, MAPK12).
MAPK14 group activates MAPKAPK2/MAPKAPK3 by phosphorylation.
MAPKAPK2/MAPKAPK3 activates HSPB1 by phosphorylation.

Genes
114581855: phosphatidylinositol 4,5-bisphosphate 3-kinase catalytic subunit alpha isoform-like isoform X1 [K00922; EC 2.7.1.153]
PIK3CB (114597773): phosphatidylinositol 4,5-bisphosphate 3-kinase catalytic subunit beta isoform isoform X1 [K00922; EC 2.7.1.153]
PIK3CA (114598008): phosphatidylinositol 4,5-bisphosphate 3-kinase catalytic subunit alpha isoform isoform X1 [K00922; EC 2.7.1.153]
PIK3CD (114602471): phosphatidylinositol 4,5-bisphosphate 3-kinase catalytic subunit delta isoform [K00922; EC 2.7.1.153]
PLCG1 (114599554): 1-phosphatidylinositol 4,5-bisphosphate phosphodiesterase gamma-1 isoform X1 [K01116; EC 3.1.4.11]
114600186: LOW QUALITY PROTEIN: 1-phosphatidylinositol 4,5-bisphosphate phosphodiesterase gamma-1-like [K01116; EC 3.1.4.11]
BAD (114586309): Bcl-2-antagonist of cell death [K02158]
PIK3R2 (114588236): phosphatidylinositol 3-kinase regulatory subunit beta isoform X1 [K02649]
PIK3R3 (114599062): LOW QUALITY PROTEIN: phosphatidylinositol 3-kinase regulatory subunit gamma-like [K02649]
PIK3R1 (114606162): phosphatidylinositol 3-kinase regulatory subunit alpha isoform X1 [K02649]
PRKCA (114588142): protein kinase C alpha type isoform X1 [K02677; EC 2.7.11.13]
HRAS (114599845): GTPase HRas isoform X1 [K02833]
PPP3CC (114585209): serine/threonine-protein phosphatase 2B catalytic subunit gamma isoform isoform X1 [K04348; EC 3.1.3.16]
PPP3CB (114597022): serine/threonine-protein phosphatase 2B catalytic subunit beta isoform isoform X1 [K04348; EC 3.1.3.16]
PPP3CA (114603897): serine/threonine-protein phosphatase 2B catalytic subunit alpha isoform isoform X1 [K04348; EC 3.1.3.16]
RAF1 (114591641): RAF proto-oncogene serine/threonine-protein kinase isoform X1 [K04366; EC 2.7.11.1]
MAP2K1 (114584876): dual specificity mitogen-activated protein kinase kinase 1 [K04368; EC 2.7.12.2]
MAP2K2 (114588247): dual specificity mitogen-activated protein kinase kinase 2 [K04369; EC 2.7.12.2]
MAPK3 (114582021): mitogen-activated protein kinase 3 [K04371; EC 2.7.11.24]
MAPK1 (114586322): mitogen-activated protein kinase 1 [K04371; EC 2.7.11.24]
RAC1 (114584851): ras-related C3 botulinum toxin substrate 1 isoform X1 [K04392]
CDC42 (114602591): cell division control protein 42 homolog isoform X1 [K04393]
CASP9 (114602391): caspase-9 [K04399; EC 3.4.22.62]
MAPK14 (114599205): mitogen-activated protein kinase 14 isoform X1 [K04441; EC 2.7.11.24]
MAPK13 (114599208): mitogen-activated protein kinase 13 [K04441; EC 2.7.11.24]
MAPK11 (114605047): mitogen-activated protein kinase 11 [K04441; EC 2.7.11.24]
MAPK12 (114605285): mitogen-activated protein kinase 12 [K04441; EC 2.7.11.24]
MAPKAPK2 (114599328): MAP kinase-activated protein kinase 2 isoform X1 [K04443; EC 2.7.11.1]
MAPKAPK3 (114591548): MAP kinase-activated protein kinase 3 [K04444; EC 2.7.11.1]
HSPB1 (114585704): heat shock protein beta-1 [K04455]
AKT3 (114594443): RAC-gamma serine/threonine-protein kinase isoform X1 [K04456; EC 2.7.11.1]
AKT2 (114603190): RAC-beta serine/threonine-protein kinase [K04456; EC 2.7.11.1]
AKT1 (114605978): RAC-alpha serine/threonine-protein kinase [K04456; EC 2.7.11.1]
SPHK2 (114582783): sphingosine kinase 2 isoform X1 [K04718; EC 2.7.1.91]
SPHK1 (114590652): sphingosine kinase 1 [K04718; EC 2.7.1.91]
KDR (114604144): vascular endothelial growth factor receptor 2 [K05098; EC 2.7.10.1]
VEGFB (114586844): vascular endothelial growth factor B [K05448]
VEGFA (114594528): vascular endothelial growth factor A isoform X1 [K05448]
SRC (114599561): proto-oncogene tyrosine-protein kinase Src isoform X1 [K05704; EC 2.7.10.2]
PTK2 (114600216): focal adhesion kinase 1 isoform X1 [K05725; EC 2.7.10.2]
PXN (114586193): paxillin [K05760]
PLCG2 (114601931): 1-phosphatidylinositol 4,5-bisphosphate phosphodiesterase gamma-2 isoform X1 [K05859; EC 3.1.4.11]
PPP3R1 (114593583): calcineurin subunit B type 1 isoform X1 [K06268]
KRAS (114605215): GTPase KRas isoform X1 [K07827]
114608097: GTPase HRas-like [K07827]
NRAS (114599398): GTPase NRas [K07828]
RAC2 (114605675): ras-related C3 botulinum toxin substrate 2 [K07860]
RAC3 (114589702): ras-related C3 botulinum toxin substrate 3 isoform X1 [K07861]
114598627: prostaglandin G\/H synthase 2-like [K11987; EC 1.14.99.1]
114598628: prostaglandin G\/H synthase 2 [K11987; EC 1.14.99.1]
NOS3 (114607850): nitric oxide synthase, endothelial isoform X1 [K13242; EC 1.14.13.39]
114581922: cytosolic phospholipase A2 beta-like [K16342; EC 3.1.1.4]
114582080: cytosolic phospholipase A2 gamma-like [K16342; EC 3.1.1.4]
114582346: cytosolic phospholipase A2 gamma-like [K16342; EC 3.1.1.4]
114582772: cytosolic phospholipase A2 gamma-like [K16342; EC 3.1.1.4]
114582942: LOW QUALITY PROTEIN: cytosolic phospholipase A2 epsilon-like [K16342; EC 3.1.1.4]
114584040: cytosolic phospholipase A2 epsilon-like [K16342; EC 3.1.1.4]
114585925: cytosolic phospholipase A2 epsilon-like [K16342; EC 3.1.1.4]
114588340: LOW QUALITY PROTEIN: cytosolic phospholipase A2 epsilon-like [K16342; EC 3.1.1.4]
114589436: cytosolic phospholipase A2 epsilon-like [K16342; EC 3.1.1.4]
114594233: cytosolic phospholipase A2 delta-like [K16342; EC 3.1.1.4]
114594260: cytosolic phospholipase A2 epsilon-like isoform X1 [K16342; EC 3.1.1.4]
114594270: cytosolic phospholipase A2 epsilon-like isoform X1 [K16342; EC 3.1.1.4]
114594287: cytosolic phospholipase A2 delta-like isoform X1 [K16342; EC 3.1.1.4]
PLA2G4F (114594296): cytosolic phospholipase A2 zeta isoform X1 [K16342; EC 3.1.1.4]
PLA2G4A (114598629): cytosolic phospholipase A2 [K16342; EC 3.1.1.4]
NFATC2 (114599646): nuclear factor of activated T-cells, cytoplasmic 2 isoform X1 [K17332]
SHC2 (114588608): SHC-transforming protein 2 [K17447]
PRKCB (114583925): protein kinase C beta type isoform X1 [K19662; EC 2.7.11.13]
PRKCG (114581744): protein kinase C gamma type [K19663; EC 2.7.11.13]

This pathway is VEGF signaling pathway - Podarcis muralis (common wall lizard).
KEGG pathway pmua04370
Class: Environmental Information Processing > Signal transduction
